XMP biosynthesis via salvage pathway in Pectobacterium fontis

Class: Purine metabolism. Proteins placed by automatic annotation (unreviewed entries).

Sub-pathway: XMP from xanthine
Step 1 of 1: xanthine phosphoribosyltransferase (EC 2.4.2.22); hypoxanthine phosphoribosyltransferase (EC 2.4.2.8). Genes: gpt (OI69_17695, A0A7V8IG68)
  XMP + diphosphate = xanthine + 5-phospho-alpha-D-ribose 1-diphosphate [RHEA:10800]
  IMP + diphosphate = hypoxanthine + 5-phospho-alpha-D-ribose 1-diphosphate [RHEA:17973]
  GMP + diphosphate = guanine + 5-phospho-alpha-D-ribose 1-diphosphate [RHEA:25424]
